Gut microbiome atlas model msp_0165: Taurine and hypotaurine metabolism
Organism: unclassified Lachnospiraceae (metagenomic species pangenome msp_0165)
3 reactions.
The model file names no subsystems; reactions are grouped by the subsystem or pathway that their identifiers have in BiGG, VMH, KEGG or MetaCyc, so a group may be only a fragment of its pathway.

1. Acetyl-CoA:orthophosphate acetyltransferase (rxn00173), EC 2.3.1.8
   Phosphate + Acetyl-CoA + H+ <=> CoA + Acetylphosphate  (cytosol)

2. ATP:acetate phosphotransferase (rxn00225), EC 2.7.2.1, 2.7.2.15
   ADP + Acetylphosphate => ATP + Acetate + H+  (cytosol)

3. Taurine:2-oxoglutarate aminotransferase (rxn01233), EC 2.6.1.55
   2-Oxoglutarate + Taurine <=> L-Glutamate + Sulfoacetaldehyde  (cytosol)